Vitamin B12 metabolism in Staphylococcus intermedius NCTC 11048
Subsystem of AGORA2 Staphylococcus intermedius NCTC 11048, a genome-scale metabolic model of Staphylococcus intermedius NCTC 11048, version 2.01. It holds 9 reactions and 2 genes.

reaction | equation | compartment | EC | gene rule | PMID
CBIAT: Cobinamide adenyltransferase | ATP + Cobinamide + H+ <-> Adenosyl cobinamide + triphosphate(5-) | cytosol | 2.5.1.17 | - | -
ADOCBIK: Adenosyl cobinamide kinase | Adenosyl cobinamide + ATP -> Adenosyl cobinamide phosphate + ADP + H+ | cytosol | 2.7.1.156 | - | -
ACBIPGT: Adenosyl cobinamide phosphate guanyltransferase | Adenosyl cobinamide phosphate + GTP + H+ -> Adenosine-GDP-cobinamide + Diphosphate | cytosol | 2.7.1.156 | - | -
ADOCBLS: Adenosylcobalamin 5-phosphate synthase | Adenosine-GDP-cobinamide + N1-(alpha-D-ribosyl)-5,6-dimethylbenzimidazole -> Adenosylcobalamin + GMP + H+ | cytosol | 3.1.3.73 | - | -
CPPPGO2: Oxygen Independent coproporphyrinogen-III oxidase | 2 S-Adenosyl-L-methionine + Coproporphyrinogen III -> 2 CO2 + 2 5-Deoxyadenosine + 2 L-methionine + Protoporphyrinogen IX | cytosol | 1.3.99.22 | - | -
RZ5PP: alpha-ribazole 5-phosphate phosphatase | N1-(5-Phospho-alpha-D-ribosyl)-5,6-dimethylbenzimidazole + H2O -> phosphate + N1-(alpha-D-ribosyl)-5,6-dimethylbenzimidazole | cytosol | 3.1.3.- | - | -
SHCHF: sirohydrochlorin ferrochelatase | Fe2+ + sirohydrochlorin -> 3 H+ + Siroheme | cytosol | 2.1.1.107, 1.3.1.76, 4.99.1.4 | SINT_RS11330 | -
UPP3MT3: S adenosyl L methionine uroporphyrinogen III C methyltransferase | S-Adenosyl-L-methionine + Uroporphyrinogen III <-> S-Adenosyl-L-homocysteine + H+ + Precorrin 1 | cytosol | - | SINT_RS11350 | -
P1CM: S adenosyl L methionine precorrin 1 C methyltransferase | S-Adenosyl-L-methionine + Precorrin 1 <-> S-Adenosyl-L-homocysteine + dihydrosirohydrochlorin | cytosol | - | SINT_RS11350 | -